One subsystem of KBase model GCF_000970025.1, a genome-scale metabolic model of Methanosarcina barkeri MS: 42 reactions and 47 genes.
The model file names no subsystems; reactions are grouped by the subsystem or pathway that their identifiers have in BiGG, VMH, KEGG or MetaCyc, so a group may be only a fragment of its pathway.

1. Lead (Pb+2) ABC transporter
   H2O [cytosol] + ATP [cytosol] + Pb [cytosol] -> ADP [cytosol] + Phosphate [cytosol] + H+ [cytosol] + Pb [extracellular space]
   Genes: MSBRM_RS00930 and MSBRM_RS05520

2. oligopeptide-transporting ATPase, EC 3.6.3.23, 3.A.1.5.-
   H2O [cytosol] + ATP [cytosol] + L-alanylglycine [extracellular space] -> ADP [cytosol] + Phosphate [cytosol] + H+ [cytosol] + L-alanylglycine [cytosol]
   Genes: (MSBRM_RS03705 and MSBRM_RS04855 and MSBRM_RS15060 and MSBRM_RS02005 and MSBRM_RS16070) or (MSBRM_RS03720 and MSBRM_RS15070 and nikC and MSBRM_RS02015 and MSBRM_RS16930) or (nikD and MSBRM_RS16925) or (MSBRM_RS01155 and MSBRM_RS01150) or (MSBRM_RS02025 and MSBRM_RS04825 and MSBRM_RS16940 and MSBRM_RS03710 and MSBRM_RS04830 and MSBRM_RS05825 and MSBRM_RS15080 and MSBRM_RS13100)

3. Dipeptide transport via ABC system (ala-thr), EC 3.A.1.5.-
   H2O [cytosol] + ATP [cytosol] + ala-L-Thr-L [extracellular space] -> ADP [cytosol] + Phosphate [cytosol] + H+ [cytosol] + ala-L-Thr-L [cytosol]
   Genes: (MSBRM_RS03705 and MSBRM_RS04855 and MSBRM_RS15060 and MSBRM_RS02005 and MSBRM_RS16070) or (MSBRM_RS15070 and MSBRM_RS03720 and nikC and MSBRM_RS02015 and MSBRM_RS16930) or (nikD and MSBRM_RS16925) or (MSBRM_RS01155 and MSBRM_RS01150) or (MSBRM_RS02025 and MSBRM_RS04825 and MSBRM_RS16940 and MSBRM_RS03710 and MSBRM_RS04830 and MSBRM_RS05825 and MSBRM_RS15080 and MSBRM_RS13100)

4. phosphate ABC transporter permease protein
   PPi [cytosol] + H+ [cytosol] -> PPi [extracellular space] + H+ [extracellular space]
   Genes: MSBRM_RS11090

5. Dipeptide transport via ABC system (ala-glu), EC 3.A.1.5.-
   H2O [cytosol] + ATP [cytosol] + ala-L-glu-L [extracellular space] -> ADP [cytosol] + Phosphate [cytosol] + H+ [cytosol] + ala-L-glu-L [cytosol]
   Genes: (MSBRM_RS03705 and MSBRM_RS04855 and MSBRM_RS15060 and MSBRM_RS02005 and MSBRM_RS16070) or (MSBRM_RS15070 and MSBRM_RS03720 and nikC and MSBRM_RS02015 and MSBRM_RS16930) or (nikD and MSBRM_RS16925) or (MSBRM_RS01155 and MSBRM_RS01150) or (MSBRM_RS02025 and MSBRM_RS04825 and MSBRM_RS16940 and MSBRM_RS03710 and MSBRM_RS04830 and MSBRM_RS05825 and MSBRM_RS15080 and MSBRM_RS13100)

6. salicin transport via PEP:Pyr PTS
   Phosphoenolpyruvate [cytosol] + Salicin [extracellular space] <-> Pyruvate [cytosol] + Salicin-6P [cytosol]
   Genes: MSBRM_RS04390

7. oligopeptide-transporting ATPase, EC 3.6.3.23, 3.A.1.5.-
   H2O [cytosol] + ATP [cytosol] + Cys-Gly [extracellular space] -> ADP [cytosol] + Phosphate [cytosol] + H+ [cytosol] + Cys-Gly [cytosol]
   Genes: (MSBRM_RS03705 and MSBRM_RS04855 and MSBRM_RS15060 and MSBRM_RS02005 and MSBRM_RS16070) or (MSBRM_RS15070 and MSBRM_RS03720 and nikC and MSBRM_RS02015 and MSBRM_RS16930) or (nikD and MSBRM_RS16925) or (MSBRM_RS01155 and MSBRM_RS01150) or (MSBRM_RS02025 and MSBRM_RS04825 and MSBRM_RS16940 and MSBRM_RS03710 and MSBRM_RS04830 and MSBRM_RS05825 and MSBRM_RS15080 and MSBRM_RS13100)

8. Ammonia transport via diffusion
   NH3 [extracellular space] <-> NH3 [cytosol]
   Genes: MSBRM_RS14820 and MSBRM_RS11410 and MSBRM_RS14825

9. oligopeptide-transporting ATPase, EC 3.6.3.23, 3.A.1.5.-
   H2O [cytosol] + ATP [cytosol] + Gly-Met [extracellular space] -> ADP [cytosol] + Phosphate [cytosol] + H+ [cytosol] + Gly-Met [cytosol]
   Genes: (MSBRM_RS03705 and MSBRM_RS04855 and MSBRM_RS15060 and MSBRM_RS02005 and MSBRM_RS16070) or (MSBRM_RS15070 and MSBRM_RS03720 and nikC and MSBRM_RS02015 and MSBRM_RS16930) or (nikD and MSBRM_RS16925) or (MSBRM_RS01155 and MSBRM_RS01150) or (MSBRM_RS02025 and MSBRM_RS04825 and MSBRM_RS16940 and MSBRM_RS03710 and MSBRM_RS04830 and MSBRM_RS05825 and MSBRM_RS15080 and MSBRM_RS13100)

10. cytochrome oxidase bo3 (ubiquinol-8: 2.5 protons)
   0.5 O2 [cytosol] + 2.5 H+ [cytosol] + Ubiquinol-8 [cytosol] -> H2O [cytosol] + 2.5 H+ [extracellular space] + Ubiquinone-8 [cytosol]
   Genes: MSBRM_RS13930 and cydB

11. oligopeptide-transporting ATPase, EC 3.6.3.23, 3.A.1.5.-
   H2O [cytosol] + ATP [cytosol] + ala-L-asp-L [extracellular space] -> ADP [cytosol] + Phosphate [cytosol] + H+ [cytosol] + ala-L-asp-L [cytosol]
   Genes: (MSBRM_RS03705 and MSBRM_RS04855 and MSBRM_RS15060 and MSBRM_RS02005 and MSBRM_RS16070) or (MSBRM_RS03720 and MSBRM_RS15070 and nikC and MSBRM_RS02015 and MSBRM_RS16930) or (nikD and MSBRM_RS16925) or (MSBRM_RS01155 and MSBRM_RS01150) or (MSBRM_RS02025 and MSBRM_RS04825 and MSBRM_RS16940 and MSBRM_RS03710 and MSBRM_RS04830 and MSBRM_RS05825 and MSBRM_RS15080 and MSBRM_RS13100)

12. Gly-Phe ABC transporters, EC 3.A.1.5.-
   H2O [cytosol] + ATP [cytosol] + Gly-Phe [extracellular space] -> ADP [cytosol] + Phosphate [cytosol] + H+ [cytosol] + Gly-Phe [cytosol]
   Genes: (MSBRM_RS03705 and MSBRM_RS04855 and MSBRM_RS15060 and MSBRM_RS02005 and MSBRM_RS16070) or (MSBRM_RS15070 and MSBRM_RS03720 and nikC and MSBRM_RS02015 and MSBRM_RS16930) or (nikD and MSBRM_RS16925) or (MSBRM_RS01155 and MSBRM_RS01150) or (MSBRM_RS02025 and MSBRM_RS04825 and MSBRM_RS16940 and MSBRM_RS03710 and MSBRM_RS04830 and MSBRM_RS05825 and MSBRM_RS15080 and MSBRM_RS13100)

13. Butyro-betaine ABC transport
   H2O [cytosol] + ATP [cytosol] + Butyro-betaine [extracellular space] -> ADP [cytosol] + Phosphate [cytosol] + H+ [cytosol] + Butyro-betaine [cytosol]
   Genes: MSBRM_RS06570 and MSBRM_RS06565

14. Gly-Cys ABC transporters, EC 3.A.1.5.-
   H2O [cytosol] + ATP [cytosol] + Gly-Cys [extracellular space] -> ADP [cytosol] + Phosphate [cytosol] + H+ [cytosol] + Gly-Cys [cytosol]
   Genes: (MSBRM_RS03705 and MSBRM_RS04855 and MSBRM_RS15060 and MSBRM_RS02005 and MSBRM_RS16070) or (MSBRM_RS15070 and MSBRM_RS03720 and nikC and MSBRM_RS02015 and MSBRM_RS16930) or (nikD and MSBRM_RS16925) or (MSBRM_RS01155 and MSBRM_RS01150) or (MSBRM_RS02025 and MSBRM_RS04825 and MSBRM_RS16940 and MSBRM_RS03710 and MSBRM_RS04830 and MSBRM_RS05825 and MSBRM_RS15080 and MSBRM_RS13100)

15. oligopeptide-transporting ATPase, EC 3.6.3.23, 3.A.1.5.-
   H2O [cytosol] + ATP [cytosol] + Gly-Gln [extracellular space] -> ADP [cytosol] + Phosphate [cytosol] + H+ [cytosol] + Gly-Gln [cytosol]
   Genes: (MSBRM_RS03705 and MSBRM_RS04855 and MSBRM_RS15060 and MSBRM_RS02005 and MSBRM_RS16070) or (MSBRM_RS15070 and MSBRM_RS03720 and nikC and MSBRM_RS02015 and MSBRM_RS16930) or (nikD and MSBRM_RS16925) or (MSBRM_RS01155 and MSBRM_RS01150) or (MSBRM_RS02025 and MSBRM_RS04825 and MSBRM_RS16940 and MSBRM_RS03710 and MSBRM_RS04830 and MSBRM_RS05825 and MSBRM_RS15080 and MSBRM_RS13100)

16. iron (III) dicitrate transport via ABC system
   H2O [cytosol] + ATP [cytosol] + 2 Citrate [extracellular space] + fe3 [extracellular space] -> ADP [cytosol] + Phosphate [cytosol] + H+ [cytosol] + 2 Citrate [cytosol] + fe3 [cytosol]
   Genes: MSBRM_RS16035 or MSBRM_RS16030

17. ATP phosphohydrolase (vitamin B12-importing), EC 3.6.3.33
   H2O [cytosol] + ATP [cytosol] + Vitamin B12r [extracellular space] -> ADP [cytosol] + Phosphate [cytosol] + H+ [cytosol] + Vitamin B12r [cytosol]
   Genes: MSBRM_RS10570 and MSBRM_RS07250 and MSBRM_RS18875 and MSBRM_RS16285 and MSBRM_RS10565

18. Arsenate transporter
   Arsenate [cytosol] -> Arsenate [extracellular space]
   Genes: MSBRM_RS16590

19. Inorganic phosphate transporter, EC 2.A.20.-.-
   Phosphate [cytosol] + H+ [cytosol] -> Phosphate [extracellular space] + H+ [extracellular space]
   Genes: MSBRM_RS11090

20. Gly-Try ABC transporters, EC 3.A.1.5.-
   H2O [cytosol] + ATP [cytosol] + Gly-Tyr [extracellular space] -> ADP [cytosol] + Phosphate [cytosol] + H+ [cytosol] + Gly-Tyr [cytosol]
   Genes: (MSBRM_RS03705 and MSBRM_RS04855 and MSBRM_RS15060 and MSBRM_RS02005 and MSBRM_RS16070) or (MSBRM_RS15070 and MSBRM_RS03720 and nikC and MSBRM_RS02015 and MSBRM_RS16930) or (nikD and MSBRM_RS16925) or (MSBRM_RS01155 and MSBRM_RS01150) or (MSBRM_RS02025 and MSBRM_RS04825 and MSBRM_RS16940 and MSBRM_RS03710 and MSBRM_RS04830 and MSBRM_RS05825 and MSBRM_RS15080 and MSBRM_RS13100)

21. cobalt transport in/out via permease (no H+)
   Co2+ [cytosol] <-> Co2+ [extracellular space]
   Genes: MSBRM_RS14830 and corA

22. arsenobetaine transport in via ABC system
   H2O [cytosol] + ATP [cytosol] + ARSENOBETAINE [extracellular space] -> ADP [cytosol] + Phosphate [cytosol] + H+ [cytosol] + ARSENOBETAINE [cytosol]
   Genes: MSBRM_RS06570 and MSBRM_RS06565

23. chlorideion transport out via diffusion
   Cl- [cytosol] <-> Cl- [extracellular space]
   Genes: MSBRM_RS11650 and MSBRM_RS13410

24. oligopeptide-transporting ATPase, EC 3.6.3.23, 3.A.1.5.-
   H2O [cytosol] + ATP [cytosol] + Ala-Leu [extracellular space] -> ADP [cytosol] + Phosphate [cytosol] + H+ [cytosol] + Ala-Leu [cytosol]
   Genes: (MSBRM_RS03705 and MSBRM_RS04855 and MSBRM_RS15060 and MSBRM_RS02005 and MSBRM_RS16070) or (MSBRM_RS15070 and MSBRM_RS03720 and nikC and MSBRM_RS02015 and MSBRM_RS16930) or (nikD and MSBRM_RS16925) or (MSBRM_RS01155 and MSBRM_RS01150) or (MSBRM_RS02025 and MSBRM_RS04825 and MSBRM_RS16940 and MSBRM_RS03710 and MSBRM_RS04830 and MSBRM_RS05825 and MSBRM_RS15080 and MSBRM_RS13100)

25. oligopeptide-transporting ATPase, EC 3.6.3.23
   H2O [cytosol] + ATP [cytosol] + gly-asp-L [extracellular space] -> ADP [cytosol] + Phosphate [cytosol] + H+ [cytosol] + gly-asp-L [cytosol]
   Genes: (MSBRM_RS03705 and MSBRM_RS04855 and MSBRM_RS15060 and MSBRM_RS02005 and MSBRM_RS16070) or (MSBRM_RS15070 and MSBRM_RS03720 and nikC and MSBRM_RS02015 and MSBRM_RS16930) or (nikD and MSBRM_RS16925) or (MSBRM_RS01155 and MSBRM_RS01150) or (MSBRM_RS02025 and MSBRM_RS04825 and MSBRM_RS16940 and MSBRM_RS03710 and MSBRM_RS04830 and MSBRM_RS05825 and MSBRM_RS15080 and MSBRM_RS13100)

26. Fe(III)dicitrate-ABC transport, EC 3.6.3.34, 7.2.2.r
   H2O [cytosol] + ATP [cytosol] + Fe(III)dicitrate [extracellular space] -> ADP [cytosol] + Phosphate [cytosol] + H+ [cytosol] + Fe(III)dicitrate [cytosol]
   Genes: MSBRM_RS16035

27. Dipeptide transport via ABC system (gly-pro-L), EC 3.A.1.5.-
   H2O [cytosol] + ATP [cytosol] + gly-pro-L [extracellular space] -> ADP [cytosol] + Phosphate [cytosol] + H+ [cytosol] + gly-pro-L [cytosol]
   Genes: (MSBRM_RS03705 and MSBRM_RS04855 and MSBRM_RS15060 and MSBRM_RS02005 and MSBRM_RS16070) or (MSBRM_RS03720 and MSBRM_RS15070 and nikC and MSBRM_RS02015 and MSBRM_RS16930) or (nikD and MSBRM_RS16925) or (MSBRM_RS01155 and MSBRM_RS01150) or (MSBRM_RS02025 and MSBRM_RS04825 and MSBRM_RS16940 and MSBRM_RS03710 and MSBRM_RS04830 and MSBRM_RS05825 and MSBRM_RS15080 and MSBRM_RS13100)

28. sulfate transport in via proton symport, EC 2.A.53.-.-
   Sulfate [extracellular space] + H+ [extracellular space] <-> Sulfate [cytosol] + H+ [cytosol]
   Genes: MSBRM_RS09710

29. Gly-Leu ABC transporters, EC 3.A.1.5.-
   H2O [cytosol] + ATP [cytosol] + Gly-Leu [extracellular space] -> ADP [cytosol] + Phosphate [cytosol] + H+ [cytosol] + Gly-Leu [cytosol]
   Genes: (MSBRM_RS03705 and MSBRM_RS04855 and MSBRM_RS15060 and MSBRM_RS02005 and MSBRM_RS16070) or (MSBRM_RS15070 and MSBRM_RS03720 and nikC and MSBRM_RS02015 and MSBRM_RS16930) or (nikD and MSBRM_RS16925) or (MSBRM_RS01155 and MSBRM_RS01150) or (MSBRM_RS02025 and MSBRM_RS04825 and MSBRM_RS16940 and MSBRM_RS03710 and MSBRM_RS04830 and MSBRM_RS05825 and MSBRM_RS15080 and MSBRM_RS13100)

30. Biotin ABC transporter
   H2O [cytosol] + ATP [cytosol] + BIOT [extracellular space] -> ADP [cytosol] + Phosphate [cytosol] + H+ [cytosol] + BIOT [cytosol]
   Genes: MSBRM_RS16655

31. O2 transport via diffusion
   O2 [extracellular space] <-> O2 [cytosol]

32. Vitamin ABC transport
   H2O [cytosol] + ATP [cytosol] + Vitamin B12 [extracellular space] -> ADP [cytosol] + Phosphate [cytosol] + H+ [cytosol] + Vitamin B12 [cytosol]
   Genes: MSBRM_RS10570 and MSBRM_RS07250 and MSBRM_RS18875 and MSBRM_RS16285 and MSBRM_RS10565

33. Dipeptide transport via ABC system (gly-glu)
   H2O [cytosol] + ATP [cytosol] + gly-glu-L [extracellular space] -> ADP [cytosol] + Phosphate [cytosol] + H+ [cytosol] + gly-glu-L [cytosol]
   Genes: (MSBRM_RS03705 and MSBRM_RS04855 and MSBRM_RS15060 and MSBRM_RS02005 and MSBRM_RS16070) or (MSBRM_RS15070 and MSBRM_RS03720 and nikC and MSBRM_RS02015 and MSBRM_RS16930) or (nikD and MSBRM_RS16925) or (MSBRM_RS01155 and MSBRM_RS01150) or (MSBRM_RS02025 and MSBRM_RS04825 and MSBRM_RS16940 and MSBRM_RS03710 and MSBRM_RS04830 and MSBRM_RS05825 and MSBRM_RS15080 and MSBRM_RS13100)

34. oligopeptide-transporting ATPase, EC 3.6.3.23, 3.A.1.5.-
   H2O [cytosol] + ATP [cytosol] + Ala-Gln [extracellular space] -> ADP [cytosol] + Phosphate [cytosol] + H+ [cytosol] + Ala-Gln [cytosol]
   Genes: (MSBRM_RS03705 and MSBRM_RS04855 and MSBRM_RS15060 and MSBRM_RS02005 and MSBRM_RS16070) or (MSBRM_RS15070 and MSBRM_RS03720 and nikC and MSBRM_RS02015 and MSBRM_RS16930) or (nikD and MSBRM_RS16925) or (MSBRM_RS01155 and MSBRM_RS01150) or (MSBRM_RS02025 and MSBRM_RS04825 and MSBRM_RS16940 and MSBRM_RS03710 and MSBRM_RS04830 and MSBRM_RS05825 and MSBRM_RS15080 and MSBRM_RS13100)

35. Dipeptide transport via ABC system (met-ala), EC 3.A.1.5.-
   H2O [cytosol] + ATP [cytosol] + met-L-ala-L [extracellular space] -> ADP [cytosol] + Phosphate [cytosol] + H+ [cytosol] + met-L-ala-L [cytosol]
   Genes: (MSBRM_RS03705 and MSBRM_RS04855 and MSBRM_RS15060 and MSBRM_RS02005 and MSBRM_RS16070) or (MSBRM_RS15070 and MSBRM_RS03720 and nikC and MSBRM_RS02015 and MSBRM_RS16930) or (nikD and MSBRM_RS16925) or (MSBRM_RS01155 and MSBRM_RS01150) or (MSBRM_RS02025 and MSBRM_RS04825 and MSBRM_RS16940 and MSBRM_RS03710 and MSBRM_RS04830 and MSBRM_RS05825 and MSBRM_RS15080 and MSBRM_RS13100)

36. Dipeptide transport via ABC system (gly-asn), EC 3.A.1.5.-
   H2O [cytosol] + ATP [cytosol] + gly-asn-L [extracellular space] -> ADP [cytosol] + Phosphate [cytosol] + H+ [cytosol] + gly-asn-L [cytosol]
   Genes: (MSBRM_RS03705 and MSBRM_RS04855 and MSBRM_RS15060 and MSBRM_RS02005 and MSBRM_RS16070) or (MSBRM_RS15070 and MSBRM_RS03720 and nikC and MSBRM_RS02015 and MSBRM_RS16930) or (nikD and MSBRM_RS16925) or (MSBRM_RS01155 and MSBRM_RS01150) or (MSBRM_RS02025 and MSBRM_RS04825 and MSBRM_RS16940 and MSBRM_RS03710 and MSBRM_RS04830 and MSBRM_RS05825 and MSBRM_RS15080 and MSBRM_RS13100)

37. oligopeptide-transporting ATPase, EC 3.6.3.23, 3.A.1.5.-
   H2O [cytosol] + ATP [cytosol] + Ala-His [extracellular space] -> ADP [cytosol] + Phosphate [cytosol] + H+ [cytosol] + Ala-His [cytosol]
   Genes: (MSBRM_RS03705 and MSBRM_RS04855 and MSBRM_RS15060 and MSBRM_RS02005 and MSBRM_RS16070) or (MSBRM_RS03720 and MSBRM_RS15070 and nikC and MSBRM_RS02015 and MSBRM_RS16930) or (nikD and MSBRM_RS16925) or (MSBRM_RS01155 and MSBRM_RS01150) or (MSBRM_RS02025 and MSBRM_RS04825 and MSBRM_RS16940 and MSBRM_RS03710 and MSBRM_RS04830 and MSBRM_RS05825 and MSBRM_RS15080 and MSBRM_RS13100)

38. CO2 transporter via diffusion
   CO2 [extracellular space] <-> CO2 [cytosol]

39. Copper transport via ABC system
   H2O [cytosol] + ATP [cytosol] + Cu2+ [extracellular space] -> ADP [cytosol] + Phosphate [cytosol] + Cu2+ [cytosol] + H+ [cytosol]
   Genes: MSBRM_RS00930 and MSBRM_RS05520

40. Copper-transporting ATPase, EC 3.6.3.-, 3.6.3.4, 3.A.3.-.-
   H2O [cytosol] + ATP [cytosol] + Cu2+ [cytosol] -> ADP [cytosol] + Phosphate [cytosol] + Cu2+ [extracellular space] + H+ [cytosol]
   Genes: MSBRM_RS00930 and MSBRM_RS05520

41. Mg2+-importing ATPase, EC 3.6.3.2, 7.2.2.m
   H2O [cytosol] + ATP [cytosol] + Mg [extracellular space] -> ADP [cytosol] + Phosphate [cytosol] + H+ [cytosol] + Mg [cytosol]

42. magnesium transport in/out via permease (no H+), EC 1.A.35.-.-
   Mg [cytosol] <-> Mg [extracellular space]
   Genes: MSBRM_RS14830 and corA

Subsystem: Transport